One subsystem of EMBL GEMs Chryseobacterium halperniae LMG 24401, a genome-scale metabolic model of Chryseobacterium halperniae LMG 24401: 9 reactions and 17 genes.
The model file names no subsystems; reactions are grouped by the subsystem or pathway that their identifiers have in BiGG, VMH, KEGG or MetaCyc, so a group may be only a fragment of its pathway.

reaction | equation | compartment | EC | gene rule | PMID
Alanyl aminopeptidase (cys-gly) | Cys-Gly + H2O → L-Cysteine + Glycine | cytosol | 3.4.13.18 | WP_034975687.1 or WP_034977339.1 or WP_034977357.1 or WP_034979023.1 or WP_051879919.1 | -
Cysteine Desulfhydrase | L-Cysteine + H2O → Hydrogen sulfide + Ammonium + Pyruvate | cytosol | 4.4.1.8 | WP_034973321.1 or WP_034973483.1 or WP_074719329.1 | -
Cysteine synthase | O-Acetyl-L-serine + Hydrogen sulfide → Acetate + L-Cysteine + H+ | cytosol | 2.5.1.65 | WP_034975389.1 | -
Cysteine desulfurase | L-Cysteine → L-Alanine + Sulfur | cytosol | - | WP_034979023.1 | -
Sulfate adenyltransferase | ATP + GTP + H2O + Sulfate → Adenosine 5'-phosphosulfate + GDP + Phosphate + Diphosphate | cytosol | 2.7.7.4 | WP_028123380.1 or (WP_034976803.1 and WP_034976804.1) | -
Adenylyl-sulfate kinase | Adenosine 5'-phosphosulfate + ATP → ADP + H+ + 3'-Phosphoadenylyl sulfate | cytosol | 2.7.1.25 | WP_034973156.1 or (WP_034976803.1 and WP_034976804.1) | -
Phosphoadenylyl-sulfate reductase (thioredoxin) | 3'-Phosphoadenylyl sulfate + Reduced thioredoxin → 2 H+ + Adenosine 3',5'-bisphosphate + Sulfite + Oxidized thioredoxin | cytosol | 1.8.4.8 | WP_034972729.1 | -
3',5'-bisphosphate nucleotidase | H2O + Adenosine 3',5'-bisphosphate → AMP + Phosphate | cytosol | 3.1.3.7 | WP_034973746.1 | -
Serine O-acetyltransferase | Acetyl-CoA + L-Serine ⇌ O-Acetyl-L-serine + CoA | cytosol | 2.3.1.30 | WP_034973428.1 or WP_034973945.1 | -

Genes: WP_034973156.1, WP_034976803.1, WP_034976804.1, WP_034975687.1, WP_034977339.1, WP_034977357.1, WP_034979023.1, WP_051879919.1, WP_034973746.1, WP_034973321.1, WP_034973483.1, WP_074719329.1, WP_034975389.1, WP_034972729.1, WP_028123380.1, WP_034973428.1, WP_034973945.1

Subsystem: Cysteine Metabolism